Gluconeogenesis in Paenacidovorax monticola

Class: Carbohydrate biosynthesis. Proteins placed by automatic annotation (unreviewed entries).

Member: phosphoenolpyruvate carboxykinase (GTP) (EC 4.1.1.32). Genes: pckG (H9L24_15055, A0A7H0HCT4)
  oxaloacetate + GTP = phosphoenolpyruvate + GDP + CO2 [RHEA:10388]
Member: pyruvate, water dikinase (EC 2.7.9.2). Genes: ppsA (H9L24_08025, A0A7H0HJK2)
  pyruvate + ATP + H2O = phosphoenolpyruvate + AMP + phosphate + 2 H(+) [RHEA:11364]
Member: glucose-6-phosphate isomerase (EC 5.3.1.9). Genes: pgi (H9L24_19280, A0A7H0HLL1)
  alpha-D-glucose 6-phosphate = beta-D-fructose 6-phosphate [RHEA:11816]
Member: triose-phosphate isomerase (EC 5.3.1.1). Genes: tpiA (H9L24_09140, A0A7H0HK29)
  D-glyceraldehyde 3-phosphate = dihydroxyacetone phosphate [RHEA:18585]
